AGORA2 Bacteroides uniformis ERR2221138: Unassigned
Organism: Bacteroides uniformis ERR2221138
4 reactions and 8 genes.

1. Oxaloacetate Decarboxylase (OAADC), EC 1.1.1.38, 1.1.1.40, 4.1.1.-, 4.1.1.3
   H+ + Oxaloacetate => CO2 + Pyruvate  (cytosol)
   Genes: ERR2221138.contigs.RAST.CDS.817 or (ERR2221138.contigs.RAST.CDS.818 or ERR2221138.contigs.RAST.CDS.1382) or (ERR2221138.contigs.RAST.CDS.1896 or ERR2221138.contigs.RAST.CDS.819)

2. ATP:(R)-Glycerate 3-Phosphotransferase Ec:2.7.1.31 (r0339)
   ATP + D-glycerate => 3-Phospho-D-glycerate + ADP + H+  (cytosol)
   Genes: ERR2221138.contigs.RAST.CDS.4211 or ERR2221138.contigs.RAST.CDS.1462

3. Isocitrate:NADP+ Oxidoreductase (Decarboxylating) Ec:1.1.1.42 (r0422)
   Isocitrate + NADP+ <=> oxalatosuccinate(3-) + H+ + NADPH  (cytosol)
   Genes: ERR2221138.contigs.RAST.CDS.3514

4. Oxalosuccinate:NADP+ Oxidoreductase (Decarboxylating) Ec:1.1.1.42 (r0082)
   oxalatosuccinate(3-) + H+ => 2-Oxoglutarate + CO2  (cytosol)
   Genes: ERR2221138.contigs.RAST.CDS.3514

Genes: ERR2221138.contigs.RAST.CDS.817, ERR2221138.contigs.RAST.CDS.818, ERR2221138.contigs.RAST.CDS.1382, ERR2221138.contigs.RAST.CDS.1896, ERR2221138.contigs.RAST.CDS.819, ERR2221138.contigs.RAST.CDS.3514, ERR2221138.contigs.RAST.CDS.4211, ERR2221138.contigs.RAST.CDS.1462